One subsystem of AGORA2 Paenibacillus rubinfantis DSM 101191, a genome-scale metabolic model of Paenibacillus rubinfantis DSM 101191, version 2.01: 34 reactions and 30 genes.
Reactions are grouped by the subsystem they have in other AGORA2 strains.

reaction | equation | compartment | EC | gene rule | PMID
6-phospho-beta-glucosidase | H2O + Salicin 6-phosphate -> 2-(Hydroxymethyl)phenol + D-Glucose 6-phosphate | cytoplasm | 3.2.1.86 | BN3277_RS05355 | -
Glucose-6-Phosphate Isomerase | D-Glucose 6-phosphate <-> D-Fructose 6-phosphate | cytoplasm | 5.3.1.9 | BN3277_RS22445 | -
beta-D-Glucose 6-phosphate ketol-isomerase | beta-D-glucose 6-phosphate <-> D-Fructose 6-phosphate | cytoplasm | 5.3.1.9 | BN3277_RS22445 | -
Phosphofructokinase | ATP + D-Fructose 6-phosphate -> ADP + D-Fructose 1,6-bisphosphate + H+ | cytoplasm | 2.7.1.11 | BN3277_RS20450 | -
Fructose-Bisphosphate Aldolase | D-Fructose 1,6-bisphosphate <-> Dihydroxyacetone phosphate + Glyceraldehyde 3-phosphate | cytoplasm | 4.1.2.13 | BN3277_RS00875 | -
Triose-Phosphate Isomerase | Dihydroxyacetone phosphate <-> Glyceraldehyde 3-phosphate | cytoplasm | 5.3.1.1 | BN3277_RS08755 | -
Glyceraldehyde-3-Phosphate Dehydrogenase | Glyceraldehyde 3-phosphate + NAD+ + phosphate <-> 3-Phospho-D-glyceroyl phosphate + H+ + NADH | cytoplasm | 1.2.1.12, 1.2.1.59 | BN3277_RS08745 | -
Phosphoglycerate Kinase | 3-Phospho-D-glycerate + ATP <-> 3-Phospho-D-glyceroyl phosphate + ADP | cytoplasm | 2.7.2.3 | BN3277_RS08750 | -
Phosphoglucomutase | D-Glucose 1-phosphate <-> D-Glucose 6-phosphate | cytoplasm | 5.4.2.2, 5.4.2.5, 5.4.2.8 | BN3277_RS07790 | -
Salicin 6 phosphate glucohydrolase | H2O + Salicin 6-phosphate -> 2-(Hydroxymethyl)phenol + beta-D-glucose 6-phosphate | cytoplasm | 3.2.1.86 | BN3277_RS05355 | -
phosphoglucomutase | beta D-Glucose 1-phosphate <-> beta-D-glucose 6-phosphate | cytoplasm | 5.4.2.2 | BN3277_RS11295 or BN3277_RS21300 or BN3277_RS10100 | -
Arbutin 6-phosphate glucohydrolase | Arbutin 6-phosphate + H2O -> D-Glucose 6-phosphate + Hydroquinone | cytoplasm | 3.2.1.86 | BN3277_RS05355 | -
Arbutin 6-phosphate glucohydrolase | Arbutin 6-phosphate + H2O -> beta-D-glucose 6-phosphate + Hydroquinone | cytoplasm | 3.2.1.86 | BN3277_RS05355 | -
alcohol dehydrogenase (ethanol) | Ethanol + NAD+ <-> Acetaldehyde + H+ + NADH | cytoplasm | 1.1.1.1, 1.1.1.71 | BN3277_RS14120 | -
Aldehyde Dehydrogenase (Acetaldehyde, NAD) | Acetaldehyde + H2O + NAD+ -> Acetate + 2 H+ + NADH | cytoplasm | 1.2.1.3, 1.2.1.5 | BN3277_RS09655 | -
Acetyl Coenzyme A Synthetase | Acetate + ATP + CoA -> Acetyl-CoA + AMP + Diphosphate | cytoplasm | 6.2.1.1 | BN3277_RS14590 | -
pyruvate dehydrogenase (dihydrolipoamide) reversible | S-Acetyldihydrolipoamide + CoA <-> Acetyl-CoA + dihydrolipoamide | cytoplasm | 2.3.1.12 | BN3277_RS11830 | -
pyruvate dehydrogenase (dihydrolipoamide dehydrogenase) | dihydrolipoamide + NAD+ -> H+ + lipoamide + NADH | cytoplasm | 1.8.1.4 | BN3277_RS13795 or BN3277_RS01860 or BN3277_RS11825 | -
aldehyde dehydrogenase D glyceraldehyde NAD | D-Glyceraldehyde + H2O + NAD+ -> D-glycerate + 2 H+ + NADH | cytoplasm | - | BN3277_RS09655 | -
6-phospho-beta-glucosidase | 6-Phospho-beta-D-glucosyl-(1,4)-D-glucose + H2O -> D-Glucose 6-phosphate + D-glucose | cytoplasm | 3.2.1.86 | BN3277_RS05355 | -
Hexokinase (D-Glucose:ATP) | ATP + D-glucose -> ADP + D-Glucose 6-phosphate + H+ | cytoplasm | 2.7.1.1, 2.7.1.2 | BN3277_RS09810 or BN3277_RS08625 or BN3277_RS19885 | -
Enolase | D-Glycerate 2-phosphate <-> H2O + Phosphoenolpyruvate | cytoplasm | 4.2.1.11 | BN3277_RS08765 | -
Pyruvate Kinase | ADP + H+ + Phosphoenolpyruvate -> ATP + Pyruvate | cytoplasm | 2.7.1.40 | BN3277_RS20980 | -
L-Lactate Dehydrogenase | L-lactate + NAD+ <-> H+ + NADH + Pyruvate | cytoplasm | 1.1.1.27 | BN3277_RS11625 or BN3277_RS03610 | -
phosphoenolpyruvate synthase | ATP + H2O + Pyruvate -> AMP + 2 H+ + Phosphoenolpyruvate + phosphate | cytoplasm | 2.7.9.2 | BN3277_RS01165 | -
GTP:Pyruvate O2-Phosphotransferase | GDP + H+ + Phosphoenolpyruvate -> GTP + Pyruvate | cytoplasm | 2.7.1.40 | BN3277_RS20980 | -
CTP:Pyruvate O2-Phosphotransferase | CDP + H+ + Phosphoenolpyruvate -> CTP + Pyruvate | cytoplasm | 2.7.1.40 | BN3277_RS20980 | -
UTP:Pyruvate O2-Phosphotransferase | H+ + Phosphoenolpyruvate + UDP -> Pyruvate + UTP | cytoplasm | 2.7.1.40 | BN3277_RS20980 | -
DATP:Pyruvate O2-Phosphotransferase | dADP + H+ + Phosphoenolpyruvate -> dATP + Pyruvate | cytoplasm | 2.7.1.40 | BN3277_RS20980 | -
DATP:Pyruvate O2-Phosphotransferase | dGDP + H+ + Phosphoenolpyruvate -> dGTP + Pyruvate | cytoplasm | 2.7.1.40 | BN3277_RS20980 | -
fructose-1-phosphate kinase | ATP + D-Fructose 1-phosphate -> ADP + D-Fructose 1,6-bisphosphate + H+ | cytoplasm | 2.7.1.56 | BN3277_RS20670 or BN3277_RS04230 | -
glucose-1-phosphate adenylyltransferase | ATP + D-Glucose 1-phosphate + H+ -> ADP alpha-D-glucoside(2-) + Diphosphate | cytoplasm | 2.7.7.27 | BN3277_RS11720 | -
Phosphofructokinase | ATP + D-Tagatose 6-phosphate -> ADP + H+ + D-Tagatose 1,6-biphosphate | cytoplasm | 2.7.1.11 | BN3277_RS20450 | -
Phosphoglycerate Mutase | D-Glycerate 2-phosphate <-> 3-Phospho-D-glycerate | cytoplasm | 5.4.2.1, 5.4.2.11, 5.4.2.12 | BN3277_RS08760 | -

Genes: BN3277_RS05355, BN3277_RS14590, BN3277_RS14120, BN3277_RS09655, BN3277_RS08765, BN3277_RS00875, BN3277_RS20670, BN3277_RS04230, BN3277_RS22445, BN3277_RS08745, BN3277_RS11720, BN3277_RS09810, BN3277_RS08625, BN3277_RS19885, BN3277_RS11625, BN3277_RS03610, BN3277_RS11830, BN3277_RS13795, BN3277_RS01860, BN3277_RS11825, BN3277_RS20450, BN3277_RS08750, BN3277_RS08760, BN3277_RS07790, BN3277_RS11295, BN3277_RS21300, BN3277_RS10100, BN3277_RS01165, BN3277_RS20980, BN3277_RS08755

Subsystem: Glycolysis/gluconeogenesis